Pentose phosphate pathway - Acinetobacter baumannii MDR-TJ
KEGG pathway abr00030
Organism: Acinetobacter baumannii MDR-TJ (Prokaryotes > Bacteria > other Gammaproteobacteria > Acinetobacter)
Derived from the reference map by orthology, which does not show that the pathway is active here.
Class: Metabolism > Carbohydrate metabolism

The pentose phosphate pathway is a process of glucose turnover that produces NADPH as reducing equivalents and pentoses as essential parts of nucleotides. There are two different phases in the pathway. One is irreversible oxidative phase in which glucose-6P is converted to ribulose-5P by oxidative decarboxylation, and NADPH is generated. The other is reversible non-oxidative phase in which phosphorylated sugars are interconverted to generate xylulose-5P, ribulose-5P, and ribose-5P. Phosphoribosyl pyrophosphate (PRPP) formed from ribose-5P is an activated compound used in the biosynthesis of histidine and purine/pyrimidine nucleotides. This pathway map also shows the Entner-Doudoroff pathway where 6-P-gluconate is dehydrated and then cleaved into pyruvate and glyceraldehyde-3P.

Pentose phosphate pathway, non-oxidative phase, fructose-6P => ribose-5P (module M00007, complete in this genome):
1. D-Fructose 6-phosphate + D-Glyceraldehyde 3-phosphate <=> D-Erythrose 4-phosphate + D-Xylulose 5-phosphate (R01067, EC 2.2.1.1). Catalysed by transketolase: ABTJ_02142, ABTJ_02840, ABTJ_02841.
2. D-Erythrose 4-phosphate + D-Fructose 6-phosphate <=> Sedoheptulose 7-phosphate + D-Glyceraldehyde 3-phosphate. Sedoheptulose 7-phosphate + D-Glyceraldehyde 3-phosphate <=> D-Erythrose 4-phosphate + D-Fructose 6-phosphate (R08575, EC 2.2.1.2). Catalysed by transaldolase: ABTJ_01484.
3. Sedoheptulose 7-phosphate + D-Glyceraldehyde 3-phosphate <=> D-Ribose 5-phosphate + D-Xylulose 5-phosphate (R01641, EC 2.2.1.1). Catalysed by transketolase: ABTJ_02142, ABTJ_02840, ABTJ_02841.
4. D-Xylulose 5-phosphate <=> D-Ribulose 5-phosphate. D-Ribulose 5-phosphate <=> D-Xylulose 5-phosphate (R01529, EC 5.1.3.1). Catalysed by ribulose-phosphate 3-epimerase: ABTJ_03128, ABTJ_03698.
5. D-Ribulose 5-phosphate <=> D-Ribose 5-phosphate. D-Ribose 5-phosphate <=> D-Ribulose 5-phosphate (R01056, EC 5.3.1.6). Catalysed by ribose 5-phosphate isomerase A: ABTJ_01683.

Pentose phosphate pathway (Pentose phosphate cycle) (module M00004, partly present):
1. beta-D-Glucose 6-phosphate => D-Glucono-1,5-lactone 6-phosphate. Reaction R02736 or R10907. No gene is listed for this step.
2. D-Glucono-1,5-lactone 6-phosphate => 6-Phospho-D-gluconate. D-Glucono-1,5-lactone 6-phosphate + H2O <=> 6-Phospho-D-gluconate (R02035, EC 3.1.1.31). Catalysed by 6-phosphogluconolactonase: ABTJ_01498.
3. 6-Phospho-D-gluconate => D-Ribulose 5-phosphate. Reaction R01528 or R10221. No gene is listed for this step.
4. D-Ribulose 5-phosphate <=> D-Xylulose 5-phosphate. Reaction R01529 (ABTJ_03128, ABTJ_03698), as in step 4 of module M00007.
5. From the product of step 3: D-Ribulose 5-phosphate <=> D-Ribose 5-phosphate. Reaction R01056 (ABTJ_01683), as in step 5 of module M00007.
6. D-Ribose 5-phosphate + D-Xylulose 5-phosphate <=> Sedoheptulose 7-phosphate + D-Glyceraldehyde 3-phosphate. Reaction R01641 (ABTJ_02142, ABTJ_02840, ABTJ_02841), as in step 3 of module M00007.
7. Sedoheptulose 7-phosphate + D-Glyceraldehyde 3-phosphate <=> D-Erythrose 4-phosphate + D-Fructose 6-phosphate. Reaction R08575 (ABTJ_01484), as in step 2 of module M00007.
8. D-Erythrose 4-phosphate + D-Xylulose 5-phosphate <=> D-Fructose 6-phosphate + D-Glyceraldehyde 3-phosphate. Reaction R01067 (ABTJ_02142, ABTJ_02840, ABTJ_02841), as in step 1 of module M00007.
9. D-Fructose 6-phosphate <=> alpha-D-Glucose 6-phosphate. alpha-D-Glucose 6-phosphate <=> D-Fructose 6-phosphate (R13199, EC 5.3.1.9). Catalysed by glucose-6-phosphate isomerase: ABTJ_03745.
10. alpha-D-Glucose 6-phosphate <=> beta-D-Glucose 6-phosphate (R02739, EC 5.3.1.9). Catalysed by glucose-6-phosphate isomerase: ABTJ_03745.

Entner-Doudoroff pathway, glucose-6P => glyceraldehyde-3P + pyruvate (module M00008, partly present):
1. beta-D-Glucose 6-phosphate => D-Glucono-1,5-lactone 6-phosphate. Reaction R02736. No gene is listed for this step.
2. D-Glucono-1,5-lactone 6-phosphate => 6-Phospho-D-gluconate. Reaction R02035 (ABTJ_01498), as in step 2 of module M00004.
3. 6-Phospho-D-gluconate => 2-Dehydro-3-deoxy-6-phospho-D-gluconate. 6-Phospho-D-gluconate <=> 2-Dehydro-3-deoxy-6-phospho-D-gluconate + H2O (R02036, EC 4.2.1.12). Catalysed by phosphogluconate dehydratase: ABTJ_03290.
4. 2-Dehydro-3-deoxy-6-phospho-D-gluconate <=> D-Glyceraldehyde 3-phosphate + Pyruvate (R05605, EC 4.1.2.14). Catalysed by 2-dehydro-3-deoxyphosphogluconate aldolase / (4S)-4-hydroxy-2-oxoglutarate aldolase: ABTJ_03289.

Further reactions:
- D-Fructose 1,6-bisphosphate <=> D-Glyceraldehyde 3-phosphate. D-Fructose 1,6-bisphosphate <=> Glycerone phosphate + D-Glyceraldehyde 3-phosphate (R01068, EC 4.1.2.13). Catalysed by fructose-bisphosphate aldolase, class II: ABTJ_02116.
- D-Ribose 5-phosphate <=> 5-Phospho-alpha-D-ribose 1-diphosphate. ATP + D-Ribose 5-phosphate <=> AMP + 5-Phospho-alpha-D-ribose 1-diphosphate (R01049, EC 2.7.6.1). Catalysed by ribose-phosphate pyrophosphokinase: ABTJ_01837, ABTJ_02983.
- D-Glyceraldehyde 3-phosphate => 3-Phospho-D-glycerate. D-Glyceraldehyde 3-phosphate + NADP+ + H2O <=> 3-Phospho-D-glycerate + NADPH + H+ (R01058, EC 1.2.1.9). Catalysed by glyceraldehyde-3-phosphate dehydrogenase (NADP+): ABTJ_03286.
- D-Fructose 1,6-bisphosphate => D-Fructose 6-phosphate. D-Fructose 1,6-bisphosphate + H2O <=> D-Fructose 6-phosphate + Orthophosphate (R00762, EC 3.1.3.11). Catalysed by fructose-1,6-bisphosphatase I: ABTJ_00876.
- alpha-D-Glucose 6-phosphate <=> beta-D-Fructose 6-phosphate (R02740, EC 5.3.1.9). Catalysed by glucose-6-phosphate isomerase: ABTJ_03745.
- D-Gluconic acid => 6-Phospho-D-gluconate. ATP + D-Gluconic acid <=> ADP + 6-Phospho-D-gluconate (R01737, EC 2.7.1.12). Catalysed by gluconokinase: ABTJ_03287.
- D-Gluconic acid <=> 2-Keto-D-gluconic acid. D-Gluconic acid + NADP+ <=> 2-Keto-D-gluconic acid + NADPH + H+ (R01739, EC 1.1.1.215). Catalysed by glyoxylate/hydroxypyruvate/2-ketogluconate reductase: ABTJ_01269.
- alpha-D-Ribose 1-phosphate <=> D-Ribose 5-phosphate (R01057, EC 5.4.2.2). Catalysed by phosphomannomutase / phosphoglucomutase: ABTJ_02925.
- D-Glucose => D-Glucono-1,5-lactone. D-Glucose + Ubiquinone <=> D-Glucono-1,5-lactone + Ubiquinol (R06620, EC 1.1.5.2). Catalysed by quinoprotein glucose dehydrogenase: ABTJ_00609, ABTJ_01640, ABTJ_01791.

Modules complete in this genome:
- PRPP biosynthesis, ribose-5P => PRPP (M00005)
- Pentose phosphate pathway, non-oxidative phase, fructose-6P => ribose-5P (M00007)
